Fatty acid biosynthesis in Ictalurus furcatus

Class: Lipid metabolism. Proteins placed by automatic annotation (unreviewed entries).

Member: very-long-chain 3-oxoacyl-CoA synthase (EC 2.3.1.199). Genes: ELOV7 (E3TCK8)
  a very-long-chain acyl-CoA + malonyl-CoA + H(+) = a very-long-chain 3-oxoacyl-CoA + CO2 + CoA [RHEA:32727]
Member: very-long-chain 3-oxoacyl-CoA synthase (EC 2.3.1.199). Genes: ELOV6 (E3TCH6)
  a very-long-chain acyl-CoA + malonyl-CoA + H(+) = a very-long-chain 3-oxoacyl-CoA + CO2 + CoA [RHEA:32727]
  hexadecanoyl-CoA + malonyl-CoA + H(+) = 3-oxooctadecanoyl-CoA + CO2 + CoA [RHEA:35315]
  (9Z,12Z)-octadecadienoyl-CoA + malonyl-CoA + H(+) = (11Z,14Z)-3-oxoicosa-11,14-dienoyl-CoA + CO2 + CoA [RHEA:36503]
  (9Z,12Z,15Z)-octadecatrienoyl-CoA + malonyl-CoA + H(+) = (11Z,14Z,17Z)-3-oxoeicosatrienoyl-CoA + CO2 + CoA [RHEA:36523]
  (9Z)-octadecenoyl-CoA + malonyl-CoA + H(+) = 3-oxo-(11Z)-eicosenoyl-CoA + CO2 + CoA [RHEA:36511]
  (9Z)-hexadecenoyl-CoA + malonyl-CoA + H(+) = 3-oxo-(11Z)-octadecenoyl-CoA + CO2 + CoA [RHEA:39675]
  dodecanoyl-CoA + malonyl-CoA + H(+) = 3-oxotetradecanoyl-CoA + CO2 + CoA [RHEA:60140]
  tetradecanoyl-CoA + malonyl-CoA + H(+) = 3-oxohexadecanoyl-CoA + CO2 + CoA [RHEA:39167]
